Pathway: Lipopolysaccharide biosynthesis - Shouchella lehensis
KEGG pathway ble00540
Organism: Shouchella lehensis (Prokaryotes > Bacteria > Bacilli > Shouchella)
The steps and any description are KEGG's general ones. This genome's genes are matched to them by orthology.
Class: Metabolism > Glycan biosynthesis and metabolism

[Reactions]
- D-glycero-beta-D-manno-Heptose 1,7-bisphosphate => D-glycero-beta-D-manno-Heptose 1-phosphate. D-glycero-beta-D-manno-Heptose 1,7-bisphosphate + H2O <=> D-glycero-beta-D-manno-Heptose 1-phosphate + Orthophosphate (R05647, EC 3.1.3.82). Catalysed by D-glycero-D-manno-heptose 1,7-bisphosphate phosphatase: BleG1_1809.
- D-glycero-alpha-D-manno-Heptose 1,7-bisphosphate => D-glycero-alpha-D-manno-Heptose 1-phosphate. D-glycero-alpha-D-manno-Heptose 1,7-bisphosphate + H2O <=> D-glycero-alpha-D-manno-Heptose 1-phosphate + Orthophosphate (R09771, EC 3.1.3.83). Catalysed by D-glycero-D-manno-heptose 1,7-bisphosphate phosphatase: BleG1_1809.
